A KEGG organism pathway
Organism: Klebsiella ornithinolytica S12 (Prokaryotes > Bacteria > Enterobacteria > Klebsiella)
Derived from the reference map by orthology, which does not show that the pathway is active here.

## Reactions
L-Arginine <=> D-Arginine (R00567, EC 5.1.1.10). Catalysed by amino-acid racemase: TE10_22970.
L-Alanine <=> D-Alanine (R00401, EC 5.1.1.1). Catalysed by alanine racemase: alr (TE10_03795), TE10_18050.
D-Alanine => D-Alanyl-D-alanine. ATP + 2 D-Alanine <=> ADP + Orthophosphate + D-Alanyl-D-alanine (R01150, EC 6.3.2.4). Catalysed by D-alanine-D-alanine ligase: ddl (TE10_06230), TE10_07380.
L-Glutamine <=> D-Glutamine (R00579, EC 5.1.1.10). Catalysed by amino-acid racemase: TE10_22970.
D-Glutamine => D-Glutamate. D-Glutamine + H2O <=> D-Glutamate + Ammonia (R01579, EC 3.5.1.2). Catalysed by glutaminase: TE10_15045.
D-Glutamate => UDP-N-acetylmuramoyl-L-alanyl-D-glutamate. ATP + UDP-N-acetylmuramoyl-L-alanine + D-Glutamate <=> ADP + Orthophosphate + UDP-N-acetylmuramoyl-L-alanyl-D-glutamate (R02783, EC 6.3.2.9). Catalysed by UDP-N-acetylmuramoylalanine--D-glutamate ligase: murD (TE10_06210).
N-Acetyl-D-glutamate <=> N-Acetyl-L-glutamate (R13097, EC 5.1.1.25). Catalysed by L-Ala-D/L-Glu epimerase / N-acetyl-D-glutamate racemase: TE10_12760.
L-Glutamate <=> D-Glutamate (R00260, EC 5.1.1.3). Catalysed by glutamate racemase: TE10_02910.
L-Serine <=> D-Serine (R00589, EC 5.1.1.10). Catalysed by amino-acid racemase: TE10_22970.
D-Serine <=> Pyruvate. D-Serine <=> Pyruvate + Ammonia (R00221, EC 4.3.1.18). Catalysed by D-serine dehydratase: TE10_02105.
L-Ornithine <=> D-Ornithine (R00672, EC 5.1.1.10). Catalysed by amino-acid racemase: TE10_22970.
D-Phenylalanine => Phenylpyruvate. D-Phenylalanine + H2O + Quinone <=> Phenylpyruvate + Ammonia + Hydroquinone (R01374, EC 1.4.5.1). Catalysed by D-amino-acid dehydrogenase: TE10_17350, TE10_18055.
L-Cysteine <=> D-Cysteine (R00903, EC 5.1.1.10). Catalysed by amino-acid racemase: TE10_22970.
D-Cysteine => Pyruvate. D-Cysteine + H2O <=> Hydrogen sulfide + Ammonia + Pyruvate (R01874, EC 4.4.1.15). Catalysed by D-cysteine desulfhydrase: TE10_18625.
LL-2,6-Diaminoheptanedioate <=> meso-2,6-Diaminoheptanedioate (R02735, EC 5.1.1.7). Catalysed by diaminopimelate epimerase: dapF (TE10_03140).
meso-2,6-Diaminoheptanedioate => L-Lysine. meso-2,6-Diaminoheptanedioate <=> L-Lysine + CO2 (R00451, EC 4.1.1.20). Catalysed by diaminopimelate decarboxylase: TE10_22960.
L-Lysine <=> D-Lysine (R00460, EC 5.1.1.10). Catalysed by amino-acid racemase: TE10_22970.

## Compounds on the reference map, across all species
Pyruvate; L-Glutamate; 2-Oxoglutarate; Oxaloacetate; Glycine; L-Alanine; L-Lysine; L-Aspartate; L-Arginine; L-Glutamine; L-Serine; L-Methionine; L-Ornithine; L-Phenylalanine; Acetaldehyde; L-Cysteine; D-Alanine; Putrescine; L-Histidine; L-Proline; Phenylpyruvate; L-Threonine; D-Glutamate; D-Aspartate; 5-Aminopentanoate; 2,5-Dioxopentanoate; D-Ornithine; N-Acetyl-L-glutamate; LL-2,6-Diaminoheptanedioate; meso-2,6-Diaminoheptanedioate; UDP-N-acetylmuramoyl-L-alanyl-D-glutamate; D-Lysine; D-Serine; D-Proline; D-Arginine; D-Cysteine; D-Glutamine; D-Threonine; D-Methionine; D-Alanyl-D-alanine; 5-Amino-2-oxopentanoic acid; Hydroxyproline; 4-Methylthio-2-oxobutanoic acid; Bacitracin; Cadaverine; D-Lombricine; 5-Oxo-D-proline; D-Phenylalanine; N-Phospho-D-lombricine; 6-Amino-2-oxohexanoate; 2-Amino-4-oxopentanoic acid; cis-4-Hydroxy-D-proline; 1-Pyrroline-2-carboxylate; 5-Guanidino-2-oxopentanoate; 5-D-Glutamyl-D-glutamyl-peptide; (2R,4S)-2,4-Diaminopentanoate; O-D-Alanyl-poly(ribitol phosphate); 1-Pyrroline-4-hydroxy-2-carboxylate; D-Alanyl-alanyl-poly(glycerolphosphate); (2R,5S)-2,5-Diaminohexanoate; N-Acetyl-D-phenylalanine; 2-Amino-5-oxohexanoate; Linatine; 2-Oxo-4-hydroxy-5-aminovalerate; Pyrrole-2-carboxylate; D-Histidine; Staphylopine; (2S)-2-Amino-4-{[(1R)-1-carboxy-2-(1H-imidazol-4-yl)ethyl]amino}butanoate; N-Acetyl-D-glutamate

Name of this pathway: D-Amino acid metabolism - Klebsiella ornithinolytica S12
KEGG pathway ron00470
Class: Metabolism > Metabolism of other amino acids

## Related pathways
Glycolysis / Gluconeogenesis; Citrate cycle (TCA cycle); Alanine, aspartate and glutamate metabolism; Glycine, serine and threonine metabolism; Cysteine and methionine metabolism; Lysine biosynthesis; Lysine degradation; Arginine and proline metabolism; Histidine metabolism; Phenylalanine metabolism; Peptidoglycan biosynthesis; Pyruvate metabolism
